# Cell cycle organisation > DNA replication > elongation > DNA polymerase delta complex > component POLD2

Organism: Triticum dicoccoides
Source: MapMan bin assignment (PLAZA 5.0)

Genes assigned to this bin (2):
- TRIDC4BG054140
- LOC119303922 (DNA polymerase delta small subunit)

Identifier: 13.2.3.2.2
Parent bin: Cell cycle organisation > DNA replication > elongation > DNA polymerase delta complex
